Gut microbiome atlas model msp_0009: Porphyrin and chlorophyll metabolism
Organism: [Clostridium] bolteae (metagenomic species pangenome msp_0009)
48 reactions.
The model file names no subsystems; reactions are grouped by the subsystem or pathway that their identifiers have in BiGG, VMH, KEGG or MetaCyc, so a group may be only a fragment of its pathway.

- 2 5-Aminolevulinate => 2 H2O + H+ + Porphobilinogen in the cytosol. 5-Aminolevulinate hydro-lyase(adding 5-aminolevulinate and (EC 4.2.1.24), no gene assigned.
- H2O + 4 Porphobilinogen => 4 NH3 + Hydroxymethylbilane in the cytosol. Porphobilinogen ammonia-lyase (polymerizing) (EC 2.5.1.61, 4.3.1.8), no gene assigned.
- Hydroxymethylbilane <=> H2O + UroporphyrinogenIII in the cytosol. Hydroxymethylbilane hydro-lyase(cyclizing) (EC 4.2.1.75), no gene assigned.
- 2 S-Adenosyl-L-methionine + UroporphyrinogenIII <=> 2 S-Adenosyl-homocysteine + 2 H+ + Precorrin 2 in the cytosol. S-Adenosyl-L-methionine:uroporphyrin-III C-methyltransferase (EC 2.1.1.107), no gene assigned.
- S-Adenosyl-L-methionine + H+ + Precorrin 2 <=> S-Adenosyl-homocysteine + Precorrin 3A in the cytosol. S-Adenosyl-L-methionine:precorrin-4 C20-methyltransferase (EC 2.1.1.130), no gene assigned.
- 2 S-Adenosyl-L-methionine + Precorrin 6B <=> CO2 + 2 S-Adenosyl-homocysteine + 2 H+ + Precorrin 8 in the cytosol. S-Adenosyl-L-methionine:1-precorrin-6Y C5,15-methyltransferase (EC 2.1.1.132), no gene assigned.
- S-Adenosyl-L-methionine + Precorrin 3B <=> S-Adenosyl-homocysteine + 2 H+ + Precorrin 4 in the cytosol. S-Adenosyl-L-methionine:precorrin-3B C17-methyltransferase (EC 2.1.1.131), no gene assigned.
- S-Adenosyl-L-methionine + Precorrin 4 <=> S-Adenosyl-homocysteine + H+ + Precorrin 5 in the cytosol. S-adenosyl-L-methionine:precorrin-4 C11 methyltransferase (EC 2.1.1.133), no gene assigned.
- S-Adenosyl-L-methionine + Cobalt-precorrin 3 <=> S-Adenosyl-homocysteine + H+ + Cobalt-precorrin 4 in the cytosol. precorrin-3B C17-methyltransferase (EC 2.1.1.131), no gene assigned.
- S-Adenosyl-L-methionine + Cobalt-precorrin 4 <=> S-Adenosyl-homocysteine + Cobalt-precorrin 5 in the cytosol. cobalt-precorrin-4 methyltransferase (EC 2.1.1.133), no gene assigned.
- S-Adenosyl-homocysteine + H+ + Cobalt-precorrin 6 => S-Adenosyl-L-methionine + Cobalt-precorrin 5B in the cytosol. rxn07587 (EC 2.1.1.195), no gene assigned.
- 2 S-Adenosyl-L-methionine + CoproporphyrinogenIII <=> 2 CO2 + 2 L-Methionine + ProtoporphyrinogenIX + 2 5'-Deoxyadenosine in the cytosol. coproporphyrinogen-III:S-adenosyl-L-methionine (EC 1.3.99.22), no gene assigned.
- 3 O2 + 2 ProtoporphyrinogenIX => 6 H2O + 2 Protoporphyrin in the cytosol. Protoporphyrinogen-IX:oxygen oxidoreductase (EC 1.3.3.4), no gene assigned.
- Protoporphyrin + Fe2+ => Heme + 2 H+ in the cytosol. Protoporphyrin ferro-lyase (EC 4.99.1.1), no gene assigned.
- H2O + ATP + Mg + Protoporphyrin <=> ADP + Phosphate + 3 H+ + Mg-protoporphyrin IX in the cytosol. Mg-protoporphyrin IX magnesium-lyase (EC 6.6.1.1), no gene assigned.
- S-Adenosyl-L-methionine + Cobalt-precorrin 2 <=> S-Adenosyl-homocysteine + Cobalt-factor III in the cytosol. S-adenosyl-L-methionine:cobalt-factor-II C20-methyltransferase (EC 2.1.1.151), no gene assigned.
- CO2 + S-Adenosyl-homocysteine + Cobalt-precorrin 8 => S-Adenosyl-L-methionine + Cobalt-precorrin 7 in the cytosol. rxn07589 (EC 2.1.1.196), no gene assigned.
- H+ + Acetaldehyde + Cobalt-precorrin 5B => H2O + Cobalt-precorrin 5 in the cytosol. rxn07586 (EC 3.7.1.12), no gene assigned.
- H+ + Precorrin 8 <=> Hydrogenobyrinate in the cytosol. Precorrin 8X 11,12-methylmutase (EC 5.4.1.2), no gene assigned.
- 2 H2O + 2 ATP + 2 L-Glutamine + Hydrogenobyrinate <=> 2 ADP + 2 Phosphate + 2 L-Glutamate + 2 H+ + Hydrogenobyrinate diamide in the cytosol. rxn06887 (EC 6.3.5.9), no gene assigned.
- 4 H2O + 4 ATP + 4 L-Glutamine + Adenosyl cobyrinate diamide <=> 4 ADP + 4 Phosphate + 4 L-Glutamate + 4 H+ + Adenosylcobyric acid in the cytosol. adenosylcobyric acid synthase (glutamine-hydrolysing) (EC 6.3.5.10), no gene assigned.
- ATP + L-Glutamate + H+ + tRNA-Glu => PPi + AMP + L-Glutamyl-tRNA-Glu in the cytosol. L-Glutamate:tRNA(Glu) ligase (AMP-forming) (EC 6.1.1.17, 6.1.1.24), no gene assigned.
- NADPH + H+ + L-Glutamyl-tRNA-Glu <=> NADP + L-Glutamate1-semialdehyde + tRNA-Glu in the cytosol. L-glutamate-semialdehyde: NADP+ (EC 1.2.1.70), no gene assigned.
- 5-Aminolevulinate <=> L-Glutamate1-semialdehyde in the cytosol. (S)-4-Amino-5-oxopentanoate 4,5-aminomutase (EC 5.4.3.8), no gene assigned.
- 2 H2O + 2 ATP + 2 L-Glutamine + Cobyrinate <=> 2 ADP + 2 Phosphate + 2 L-Glutamate + 2 H+ + Cob(II)yrinate diamide in the cytosol. rxn06979 (EC 6.3.1.-), no gene assigned.
- H2O + ATP + Co2+ + Hydrogenobyrinate diamide <=> ADP + Phosphate + 2 H+ + Cob(II)yrinate diamide in the cytosol. cobaltochelatase (EC 6.6.1.2), no gene assigned.
- ATP + (R)-1-Aminopropan-2-yl phosphate + Adenosylcobyric acid <=> ADP + Phosphate + 2 H+ + Adenosyl cobinamide phosphate in the cytosol. adenosylcobyric acid:(R)-1-aminopropan-2-yl phosphate ligase (EC 6.3.1.10), no gene assigned.
- ADP + H+ + Adenosyl cobinamide phosphate => ATP + Adenosyl cobinamide in the cytosol. Adenosyl cobinamide kinase (EC 2.7.1.156), no gene assigned.
- Triphosphate + Adenosyl cobinamide => ATP + Cobinamide in the cytosol. ATP:cobinamide Cobeta-adenosyltransferase (EC 2.5.1.17), no gene assigned.
- ADP + Phosphate + H+ + Adenosyl cobinamide => ATP + 1-Aminopropan-2-ol + Adenosylcobyric acid in the cytosol. adenosylcobyric acid:(R)-1-aminopropan-2-ol ligase (ADP-forming) (EC 6.3.1.10), no gene assigned.
- GTP + H+ + Adenosyl cobinamide phosphate <=> PPi + Adenosylcobinamide-GDP in the cytosol. Adenosyl cobinamide phosphate guanyltransferase (EC 2.7.7.62), no gene assigned.
- alpha-Ribazole + Adenosylcobinamide-GDP <=> GMP + Calomide in the cytosol. Adenosylcobalamin 5'-phosphate synthase (EC 2.7.8.26), no gene assigned.
- ATP + Cbl <=> Calomide + Triphosphate in the cytosol. cob(I)alamin adenosyltransferase (EC 2.5.1.17), no gene assigned.
- Triphosphate + Adenosyl cobyrinate diamide => ATP + Cob(I)yrinate diamide in the cytosol. ATP:cob(I)yrinic acid-a,c-diamide Cobeta-adenosyltransferase (EC 2.5.1.17), no gene assigned.
- GDP + H+ + Adenosyl cobinamide phosphate => GTP + Adenosyl cobinamide in the cytosol. rxn04413 (EC 2.7.1.156), no gene assigned.
- 4 H+ + UroporphyrinogenIII <=> 4 CO2 + CoproporphyrinogenIII in the cytosol. Uroporphyrinogen-III carboxy-lyase (EC 4.1.1.37), no gene assigned.
- 2 H+ + 2 UDPglucuronate + Bilirubin => 2 UDP + Bilirubin-bisglucuronoside in the cytosol. UDPglucuronate beta-D-glucuronosyltransferase(acceptor-unspecific) (EC 2.4.1.17), no gene assigned.
- 2 H+ + Siroheme => Sirohydrochlorin + Fe2+ in the cytosol. S-Adenosyl-L-methionine:uroporphyrin-III C-methyltransferase (EC 4.99.1.4), no gene assigned.
- NADH + H+ + Sirohydrochlorin => NAD + Precorrin 2 in the cytosol. S-Adenosyl-L-methionine:uroporphyrin-III C-methyltransferase (EC 1.3.1.76, 2.1.1.107), no gene assigned.
- O2 + 4 H+ + 4 Fe2+ => 2 H2O + 4 fe3 in the cytosol. Fe(II):oxygen oxidoreductase (EC 1.16.3.1), no gene assigned.
- Nicotinate ribonucleotide + Dimethylbenzimidazole <=> H+ + Niacin + alpha-Ribazole 5'-phosphate in the cytosol. Nicotinate-nucleotide:dimethylbenzimidazole (EC 2.4.2.21), no gene assigned.
- H2O + alpha-Ribazole 5'-phosphate => Phosphate + H+ + alpha-Ribazole in the cytosol. alpha-ribazole 5-phosphate phosphatase (EC 3.1.3.73), no gene assigned.
- 4 H+ + UroporphyrinogenI <=> 4 CO2 + CoproporphyrinogenI in the cytosol. Uroporphyrinogen I carboxy-lyase (EC 4.1.1.37), no gene assigned.
- NADP + Precorrin 6B <=> NADPH + H+ + Precorrin 6A in the cytosol. precorrin-6Y:NADP+ oxidoreductase (EC 1.3.1.54), no gene assigned.
- Cobalt-precorrin 2 => 2 H+ + Co2+ + Sirohydrochlorin in the cytosol. sirohydrochlorin cobalt-lyase (EC 4.99.1.3), no gene assigned.
- NADPH + H+ + Cobalt-precorrin 6 <=> NADP + Cobalt-precorrin 6B in the cytosol. precorrin-6A reductase (EC 1.3.1.54), no gene assigned.
- Cobalt-precorrin 8 <=> Cobyrinate in the cytosol. precorrin-8X methylmutase (EC 5.4.1.2), no gene assigned.
- H+ + L-Threonine phosphate => CO2 + (R)-1-Aminopropan-2-yl phosphate in the cytosol. L-threonine-O-3-phosphate carboxy-lyase (EC 4.1.1.81), no gene assigned.